MapMan bin: Photosynthesis > photophosphorylation > photosystem II > LHC-II complex > component LHCb5
Species: Schrenkiella parvula
Database: MapMan bin assignment (PLAZA 5.0)
Identifier: 1.1.1.1.3
Parent bin: Photosynthesis > photophosphorylation > photosystem II > LHC-II complex

Genes assigned to this bin (1):
- Sp6g07090
